# Carbapenem biosynthesis - Pseudoxanthomonas sp. SE1
KEGG pathway psse00332
Organism: Pseudoxanthomonas sp. SE1 (Prokaryotes > Bacteria > other Gammaproteobacteria > Pseudoxanthomonas)
Genes are placed on KEGG's reference pathway by orthology. The organism may not use every step.
Only part of this genome's gene assignments is listed here.
Class: Metabolism > Biosynthesis of other secondary metabolites

[Reactions]
* L-Glutamate => L-Glutamyl 5-phosphate. ATP + L-Glutamate <=> ADP + L-Glutamyl 5-phosphate (R00239, EC 2.7.2.11). Catalysed by glutamate 5-kinase: proB (OY559_08120).
* L-Glutamyl 5-phosphate => L-Glutamate 5-semialdehyde. L-Glutamate 5-semialdehyde + Orthophosphate + NADP+ <=> L-Glutamyl 5-phosphate + NADPH + H+ (R03313, EC 1.2.1.41). Catalysed by glutamate-5-semialdehyde dehydrogenase: OY559_08125.
